1-deoxy-D-xylulose 5-phosphate biosynthesis in Paenibacillus piri

Class: Metabolic intermediate biosynthesis. Proteins placed by automatic annotation (unreviewed entries).

Sub-pathway: 1-deoxy-D-xylulose 5-phosphate from D-glyceraldehyde 3-phosphate and pyruvate
Step 1 of 1: 1-deoxy-D-xylulose-5-phosphate synthase (EC 2.2.1.7). Genes: dxs (E1757_05135, A0A4R5KVN0)
  D-glyceraldehyde 3-phosphate + pyruvate + H(+) = 1-deoxy-D-xylulose 5-phosphate + CO2 [RHEA:12605]
